# Oxidative phosphorylation - Spiroplasma chrysopicola
KEGG pathway scr00190
Organism: Spiroplasma chrysopicola (Prokaryotes > Bacteria > Mycoplasmatota > Spiroplasma)
Genes are placed on KEGG's reference pathway by orthology. The organism may not use every step.
Class: Metabolism > Energy metabolism

## Genes
  atpA (SCHRY_v1c00880): F0F1 ATP synthase subunit alpha [K02111; EC 7.1.2.2, 7.2.2.1]
  atpD (SCHRY_v1c00900): F0F1 ATP synthase subunit beta [K02112; EC 7.1.2.2, 7.2.2.1]
  atpG (SCHRY_v1c00890): F0F1 ATP synthase subunit gamma [K02115]
  atpH (SCHRY_v1c00870): F0F1 ATP synthase subunit delta [K02113]
  atpC (SCHRY_v1c00910): F0F1 ATP synthase subunit epsilon [K02114]
  atpB (SCHRY_v1c00840): F0F1 ATP synthase subunit A [K02108]
  atpF (SCHRY_v1c00860): F0F1 ATP synthase subunit B [K02109]
  atpE (SCHRY_v1c00850): F0F1 ATP synthase subunit C [K02110]
  ppa (SCHRY_v1c03720): inorganic pyrophosphatase [K01507; EC 3.6.1.1]

## Modules complete in this genome
  F-type ATPase, prokaryotes and chloroplasts (M00157)
